Lipoprotein biosynthesis (signal peptide cleavage) in Caviibacterium pharyngocola

Class: Protein modification. Proteins placed by automatic annotation (unreviewed entries).

Other members. Genes: lspA (CVP04_02150, A0A2M8RYF2)
